Adenosylcobalamin biosynthesis in Candidatus Formimonas warabiya

Class: Cofactor biosynthesis. Proteins placed by automatic annotation (unreviewed entries).

Sub-pathway: cob(II)yrinate a,c-diamide from sirohydrochlorin (anaerobic route)
Step 6 of 10: cobalt-precorrin-5B (C(1))-methyltransferase (EC 2.1.1.195). Genes: cbiD (DCMF_28250, A0A3G1L0W5)
  Co-precorrin-5B + S-adenosyl-L-methionine = Co-precorrin-6A + S-adenosyl-L-homocysteine [RHEA:26285]
Step 10 of 10: cobyrinate a,c-diamide synthase (glutamine-hydrolyzing) (EC 6.3.5.11). Genes: cbiA (DCMF_23770, A0A3G1KY07), cbiA (DCMF_28240, A0A3G1L016)
  cob(II)yrinate + 2 L-glutamine + 2 ATP + 2 H2O = cob(II)yrinate a,c diamide + 2 L-glutamate + 2 ADP + 2 phosphate + 2 H(+) [RHEA:26289]

Sub-pathway: adenosylcobalamin from cob(II)yrinate a,c-diamide
Step 5 of 7: adenosylcobinamide-phosphate guanylyltransferase (EC 2.7.7.62); adenosylcobinamide kinase (EC 2.7.1.156). Genes: DCMF_28215 (A0A3G1L0F3)
  adenosylcob(III)inamide phosphate + GTP + H(+) = adenosylcob(III)inamide-GDP + diphosphate [RHEA:22712]
  adenosylcob(III)inamide + GTP = adenosylcob(III)inamide phosphate + GDP + H(+) [RHEA:15765]
  adenosylcob(III)inamide + ATP = adenosylcob(III)inamide phosphate + ADP + H(+) [RHEA:15769]
Step 7 of 7: adenosylcobinamide-GDP ribazoletransferase (EC 2.7.8.26). Genes: cobS (DCMF_05050, A0A3G1KP57)
  alpha-ribazole + adenosylcob(III)inamide-GDP = adenosylcob(III)alamin + GMP + H(+) [RHEA:16049]
  alpha-ribazole 5'-phosphate + adenosylcob(III)inamide-GDP = adenosylcob(III)alamin 5'-phosphate + GMP + H(+) [RHEA:23560]

Not placed at a step:
Member: threonine-phosphate decarboxylase (EC 4.1.1.81). Genes: DCMF_28235 (A0A3G1L2T7)
  O-phospho-L-threonine + H(+) = (R)-1-aminopropan-2-yl phosphate + CO2 [RHEA:11492]
Other members. Genes: cbiN (DCMF_24990, A0A3G1KZB6), cobD (DCMF_28230, A0A3G1L011), DCMF_28255 (A0A3G1L014), DCMF_28280 (A0A3G1L0D8), DCMF_28260 (A0A3G1L0E3), DCMF_28265 (A0A3G1L0F1), cobQ (DCMF_28225, A0A3G1L0F2), DCMF_28245 (A0A3G1L0F6), DCMF_28285 (A0A3G1L0G0), DCMF_28270 (A0A3G1L0G5), cbiM (DCMF_24985, A0A3G1L2K4)
